Organism: Pyxidicoccus fallax. Proteins placed by automatic annotation (unreviewed entries).

Sub-pathway: chorismate from D-erythrose 4-phosphate and phosphoenolpyruvate
Step 3 of 7: 3-dehydroquinate dehydratase (EC 4.2.1.10). Genes: HG543_34430 (A0A848LQE3)
  3-dehydroquinate = 3-dehydroshikimate + H2O [RHEA:21096]
Step 6 of 7: 3-phosphoshikimate 1-carboxyvinyltransferase (EC 2.5.1.19). Genes: HG543_31070 (A0A848LN78)
  3-phosphoshikimate + phosphoenolpyruvate = 5-O-(1-carboxyvinyl)-3-phosphoshikimate + phosphate [RHEA:21256]
Step 7 of 7: chorismate synthase (EC 4.2.3.5). Genes: aroC (HG543_31080, A0A848LNN5)
  5-O-(1-carboxyvinyl)-3-phosphoshikimate = chorismate + phosphate [RHEA:21020]

Pathway: chorismate biosynthesis (metabolic intermediate biosynthesis) in Pyxidicoccus fallax.
